Receptor: tyrobp
Organism: Xenopus tropicalis

Ligands in cell-cell communication lists:
1. svep1l: listed by ConnectomeDB2025; inferred from the human pair; PMID 26943817